Malonyl-CoA biosynthesis in Colletotrichum sublineola

Class: Lipid metabolism. Proteins placed by automatic annotation (unreviewed entries).

Sub-pathway: malonyl-CoA from acetyl-CoA
Step 1 of 1: biotin carboxylase (EC 6.3.4.14); acetyl-CoA carboxylase (EC 6.4.1.2). Genes: CSUB01_09451 (A0A066XLP3)
  N(6)-biotinyl-L-lysyl-[protein] + hydrogencarbonate + ATP = N(6)-carboxybiotinyl-L-lysyl-[protein] + ADP + phosphate + H(+) [RHEA:13501]
  hydrogencarbonate + acetyl-CoA + ATP = malonyl-CoA + ADP + phosphate + H(+) [RHEA:11308]
